A KEGG organism pathway
Organism: Faecalibaculum rodentium (Prokaryotes > Bacteria > other Bacillota > Faecalibaculum)
Genes are placed on KEGG's reference pathway by orthology. The organism may not use every step.

[Reaction sequence 1]
1. L-Glutamine => Carbamoyl phosphate. 2 ATP + L-Glutamine + HCO3- + H2O <=> 2 ADP + Orthophosphate + L-Glutamate + Carbamoyl phosphate (R00575, EC 6.3.5.5). Catalysed by carbamoyl-phosphate synthase large subunit: AALO17_01600; carbamoyl-phosphate synthase small subunit: AALO17_01590.
2. Carbamoyl phosphate => N-Carbamoyl-L-aspartate. Carbamoyl phosphate + L-Aspartate <=> Orthophosphate + N-Carbamoyl-L-aspartate (R01397, EC 2.1.3.2). Catalysed by aspartate carbamoyltransferase catalytic subunit: AALO17_01570.
3. N-Carbamoyl-L-aspartate <=> (S)-Dihydroorotate. (S)-Dihydroorotate + H2O <=> N-Carbamoyl-L-aspartate (R01993, EC 3.5.2.3). Catalysed by dihydroorotase: AALO17_01580.
4. (S)-Dihydroorotate <=> Orotate. (S)-Dihydroorotate + NAD+ <=> Orotate + H+ + NADH (R01869, EC 1.3.1.14). Catalysed by dihydroorotate dehydrogenase electron transfer subunit: AALO17_01610; dihydroorotate dehydrogenase (NAD+) catalytic subunit: AALO17_01620.
5. Orotate + 5-Phospho-alpha-D-ribose 1-diphosphate <=> Orotidine 5'-phosphate. Orotidine 5'-phosphate + Diphosphate <=> Orotate + 5-Phospho-alpha-D-ribose 1-diphosphate (R01870, EC 2.4.2.10). Catalysed by orotate phosphoribosyltransferase: AALO17_01640.
6. Orotidine 5'-phosphate => UMP. Orotidine 5'-phosphate <=> UMP + CO2 (R00965, EC 4.1.1.23). Catalysed by orotidine-5'-phosphate decarboxylase: AALO17_01630.

[Reaction sequence 2 (genes listed for only part of it)]
1. UDP => dUDP. dUDP + Thioredoxin disulfide + H2O <=> Thioredoxin + UDP (R02018, EC 1.17.4.1). Catalysed by ribonucleoside-diphosphate reductase alpha chain: AALO17_21840; ribonucleoside-diphosphate reductase beta chain: AALO17_21830.
2. dUDP <=> dUTP. Reaction R02331. No gene is listed for this step.
3. dUTP => dUMP. dUTP + H2O <=> dUMP + Diphosphate (R02100, EC 3.6.1.23). Catalysed by dUTP diphosphatase: AALO17_26080.
4. dUMP => dTMP. dUMP + 5,10-Methylenetetrahydrofolate <=> Dihydrofolate + dTMP (R02101, EC 2.1.1.45). Catalysed by thymidylate synthase: AALO17_16840.
5. dTMP => dTDP. ATP + dTMP <=> ADP + dTDP (R02094, EC 2.7.4.9). Catalysed by dTMP kinase: AALO17_00270.
6. dTDP <=> dTTP. Reaction R02093. No gene is listed for this step.

[Reaction sequence 3 (genes listed for only part of it)]
1. UMP <=> UDP. ATP + UMP <=> ADP + UDP (R00158, EC 2.7.4.22). Catalysed by uridylate kinase: AALO17_09780.
2. UDP <=> UTP. Reaction R00156. No gene is listed for this step.
3. UTP => CTP. ATP + UTP + Ammonia <=> ADP + Orthophosphate + CTP (R00571, EC 6.3.4.2). Catalysed by CTP synthase: AALO17_12870. Alternatively: ATP + UTP + L-Glutamine + H2O <=> ADP + Orthophosphate + CTP + L-Glutamate (R00573, EC 6.3.4.2). Catalysed by CTP synthase: AALO17_12870.
4. CTP <=> CDP. Reaction R00570. No gene is listed for this step.

[Further reactions]
- Uracil => UMP. UMP + Diphosphate <=> Uracil + 5-Phospho-alpha-D-ribose 1-diphosphate (R00966, EC 2.4.2.9). Catalysed by uracil phosphoribosyltransferase: AALO17_07700.
- Uridine => UMP. ATP + Uridine <=> ADP + UMP (R00964, EC 2.7.1.48). Catalysed by uridine kinase: AALO17_03840.
- Uridine => UMP. UTP + Uridine <=> UDP + UMP (R00967). Catalysed by uridine kinase: AALO17_03840.
- Uridine => UMP. GTP + Uridine <=> GDP + UMP (R00968, EC 2.7.1.48). Catalysed by uridine kinase: AALO17_03840.
- Uridine => UMP. ITP + Uridine <=> IDP + UMP (R00970). Catalysed by uridine kinase: AALO17_03840.
- Uridine <=> Uracil. Uridine + Orthophosphate <=> Uracil + alpha-D-Ribose 1-phosphate (R01876, EC 2.4.2.3). Catalysed by uridine phosphorylase: AALO17_01300.
- Uridine => UMP. dGTP + Uridine <=> dGDP + UMP (R01880). Catalysed by uridine kinase: AALO17_03840.
- Uridine => UMP. dTTP + Uridine <=> dTDP + UMP (R02097). Catalysed by uridine kinase: AALO17_03840.
- Uridine => UMP. dCTP + Uridine <=> dCDP + UMP (R02327). Catalysed by uridine kinase: AALO17_03840.
- Uridine => UMP. dUTP + Uridine <=> dUDP + UMP (R02332). Catalysed by uridine kinase: AALO17_03840.
- dUMP => dUDP. ATP + dUMP <=> ADP + dUDP (R02098, EC 2.7.4.9). Catalysed by dTMP kinase: AALO17_00270.
- Deoxyuridine <=> Uracil. Deoxyuridine + Orthophosphate <=> Uracil + 2-Deoxy-D-ribose 1-phosphate (R02484, EC 2.4.2.3). Catalysed by uridine phosphorylase: AALO17_01300.
- dTTP => dTMP. dTTP + H2O <=> dTMP + Diphosphate (R11323, EC 3.6.1.-). Catalysed by nucleoside triphosphate pyrophosphatase: AALO17_17480.
- UTP => UMP. UTP + H2O <=> UMP + Diphosphate (R00662, EC 3.6.1.-). Catalysed by nucleoside triphosphate pyrophosphatase: AALO17_17480.
- UTP => dUTP. UTP + Formate <=> dUTP + CO2 + H2O (R11635, EC 1.1.98.6). Catalysed by ribonucleoside-triphosphate reductase (formate): AALO17_08450, AALO17_23340.
- CTP => CMP. CTP + H2O <=> CMP + Diphosphate (R00515, EC 3.6.1.-). Catalysed by nucleoside triphosphate pyrophosphatase: AALO17_17480.
- Cytidine => CMP. ATP + Cytidine <=> ADP + CMP (R00513, EC 2.7.1.48). Catalysed by uridine kinase: AALO17_03840.
- Cytidine => CMP. UTP + Cytidine <=> UDP + CMP (R00516). Catalysed by uridine kinase: AALO17_03840.
- CMP <=> CDP. ATP + CMP <=> ADP + CDP (R00512, EC 2.7.4.25). Catalysed by CMP/dCMP kinase: AALO17_12780.
- CDP => dCDP. dCDP + Thioredoxin disulfide + H2O <=> Thioredoxin + CDP (R02024, EC 1.17.4.1). Catalysed by ribonucleoside-diphosphate reductase alpha chain: AALO17_21840; ribonucleoside-diphosphate reductase beta chain: AALO17_21830.
- dCMP => dUMP. dCMP + H2O <=> dUMP + Ammonia (R01663, EC 3.5.4.12). Catalysed by dCMP deaminase: AALO17_14630.
- dCMP <=> dCDP. ATP + dCMP <=> ADP + dCDP (R01665, EC 2.7.4.25). Catalysed by CMP/dCMP kinase: AALO17_12780.
- Deoxycytidine => Deoxyuridine. Deoxycytidine + H2O <=> Deoxyuridine + Ammonia (R02485, EC 3.5.4.5). Catalysed by cytidine deaminase: AALO17_01290.
- dCTP => dUTP. dCTP + H2O <=> dUTP + Ammonia (R02325, EC 3.5.4.13). Catalysed by dCTP deaminase: AALO17_23170.
- Cytidine => CMP. GTP + Cytidine <=> GDP + CMP (R00517, EC 2.7.1.48). Catalysed by uridine kinase: AALO17_03840.
- Cytidine => CMP. dATP + Cytidine <=> dADP + CMP (R01548). Catalysed by uridine kinase: AALO17_03840.
- Cytidine => Uridine. Cytidine + H2O <=> Uridine + Ammonia (R01878, EC 3.5.4.5). Catalysed by cytidine deaminase: AALO17_01290.
- Cytidine => CMP. dGTP + Cytidine <=> dGDP + CMP (R02091). Catalysed by uridine kinase: AALO17_03840.
- Cytidine => CMP. dCTP + Cytidine <=> dCDP + CMP (R02371). Catalysed by uridine kinase: AALO17_03840.
- Cytidine => CMP. dUTP + Cytidine <=> dUDP + CMP (R02372). Catalysed by uridine kinase: AALO17_03840.
- CTP => dCTP. CTP + Formate <=> dCTP + CO2 + H2O (R11636, EC 1.1.98.6). Catalysed by ribonucleoside-triphosphate reductase (formate): AALO17_08450, AALO17_23340.

The pathway described above: Pyrimidine metabolism - Faecalibaculum rodentium
KEGG pathway fro00240
Class: Metabolism > Nucleotide metabolism
